MapMan bin: Protein homeostasis > ubiquitin-proteasome system > ubiquitin-fold protein conjugation > SUMO conjugation (sumoylation) > ubiquitin-fold protein (SUMO)
Species: Physcomitrium patens
Database: MapMan bin assignment (PLAZA 5.0)
Identifier: 19.2.2.2.1
Parent bin: Protein homeostasis > ubiquitin-proteasome system > ubiquitin-fold protein conjugation > SUMO conjugation (sumoylation)

Genes assigned to this bin (6):
LOC112288747 LOC112286386 LOC112295715 LOC112290985 Pp3c6_10360 LOC112292213
